AMP biosynthesis via salvage pathway in Halobaculum saliterrae

Class: Purine metabolism. Proteins placed by automatic annotation (unreviewed entries).

Sub-pathway: AMP from ADP
Step 1 of 1: adenylate kinase (EC 2.7.4.3). Genes: adk (GRX01_08315, A0A6B0SXI5)
  AMP + ATP = 2 ADP [RHEA:12973]
